# Clade-specific metabolism > Brassicaceae > glucosinolate biosynthesis > secondary modifications

Organism: Fragaria vesca
Source: MapMan bin assignment (PLAZA 5.0)

Clade-specific metabolism > Brassicaceae > glucosinolate biosynthesis > secondary modifications > benzoyl-CoA ligase (BZO1) (2):
FvH4_1g27440 FvH4_1g27450

Identifier: 30.1.1.10
Parent bin: Clade-specific metabolism > Brassicaceae > glucosinolate biosynthesis
Child terms with annotated genes: Clade-specific metabolism > Brassicaceae > glucosinolate biosynthesis > secondary modifications > benzoyl-CoA ligase (BZO1) (2)
